Organism: Aquilegia oxysepala
Source: MapMan bin assignment (PLAZA 5.0)

Genes assigned to this bin (2):
- Aqoxy2G00665
- Aqoxy2G00667

MapMan bin: Coenzyme metabolism > iron-sulfur cluster assembly machinery > plastidial SUF system > assembly phase > SUF-BCD scaffold complex > component SUF-C
Identifier: 7.11.1.1.1.2
Parent bin: Coenzyme metabolism > iron-sulfur cluster assembly machinery > plastidial SUF system > assembly phase > SUF-BCD scaffold complex
